Aromatic Acid Breakdown in Saccharomonospora viridis DSM 43017
Subsystem of EMBL GEMs Saccharomonospora viridis DSM 43017, a genome-scale metabolic model of Saccharomonospora viridis DSM 43017. It holds 3 reactions and 2 genes.
The model file names no subsystems; reactions are grouped by the subsystem or pathway that their identifiers have in BiGG, VMH, KEGG or MetaCyc, so a group may be only a fragment of its pathway.

1. HPA permease (3HOXPACt2pp)
   H+ [periplasm] + 3 Hydroxyphenylacetic acid [periplasm] -> H+ [cytosol] + 3 Hydroxyphenylacetic acid [cytosol]
   Genes: WP_015785889.1

2. HPA monooxygenase (3HPAOX), EC 1.14.14.9
   H+ + NADH + O2 + 3 Hydroxyphenylacetic acid -> H2O + NAD+ + 3-4-Dihydroxyphenylacetate  (cytosol)

3. Phenylacetic acid transport via outer membrane porin (PACt1)
   Phenylacetic acid [extracellular space] <-> Phenylacetic acid [periplasm]
   Genes: WP_041322444.1

Genes: WP_015785889.1, WP_041322444.1